Peptidoglycan recycling in Hymenobacter luteus

Class: Cell wall biogenesis. Proteins placed by automatic annotation (unreviewed entries).

Member: anhydro-N-acetylmuramic acid kinase (EC 2.7.1.170). Genes: anmK (HNQ93_000494, A0A7W9SZA3)
  1,6-anhydro-N-acetyl-beta-muramate + ATP + H2O = N-acetyl-D-muramate 6-phosphate + ADP + H(+) [RHEA:24952]
